Protein modification > phosphorylation
Zea mays, MapMan bin assignment (PLAZA 5.0)

Identifier: 18.4
Parent bin: Protein modification
Child terms with annotated genes: Protein modification > phosphorylation > TKL protein kinase superfamily (648); Protein modification > phosphorylation > protein kinase (CDC7) (2); Protein modification > phosphorylation > protein kinase (Haspin) (1); Protein modification > phosphorylation > bifunctional protein kinase and mRNA endoribonuclease (IRE) (2); Protein modification > phosphorylation > protein kinase (NAK) (5); Protein modification > phosphorylation > protein kinase (NEK) (7); Protein modification > phosphorylation > protein kinase (SCY1) (2); Protein modification > phosphorylation > protein kinase (ULK) (12); Protein modification > phosphorylation > protein kinase (VPS15) (2); Protein modification > phosphorylation > protein kinase (WEE) (1); Protein modification > phosphorylation > STE protein kinase superfamily (59); Protein modification > phosphorylation > protein kinase (TLK) (2); Protein modification > phosphorylation > atypical protein kinase (RIO) (5); Protein modification > phosphorylation > atypical protein kinase (ABC1) (19); Protein modification > phosphorylation > protein tyrosine phosphatase (PTP) superfamily (11); Protein modification > phosphorylation > protein serine/threonine phosphatase superfamily (154); Protein modification > phosphorylation > protein aspartate phosphatase superfamily (23); Protein modification > phosphorylation > protein dual-specifity phosphatase families (7); Protein modification > phosphorylation > CMGC protein kinase superfamily (103); Protein modification > phosphorylation > CK protein kinase superfamily (27); Protein modification > phosphorylation > CAMK protein kinase superfamily (125); Protein modification > phosphorylation > AGC protein kinase superfamily (35); Protein modification > phosphorylation > protein kinase (Aurora) (3); Protein modification > phosphorylation > protein kinase (BUB) (1); Protein modification > phosphorylation > protein kinase (BUD32) (3)

Protein modification > phosphorylation > TKL protein kinase superfamily (648):
LOC100037783 LOC100037784 LOC100136884 LOC100191226 LOC100191370 LOC100191420 LOC100191422 LOC100191438 LOC100191464 LOC100191473 LOC100191484 LOC100191492 LOC100191496 LOC100191690 LOC100191726 LOC100191734 LOC100191852 LOC100191853 LOC100191980 LOC100192365 LOC100192366 LOC100192584 LOC100192644 LOC100192758 LOC100192804
LOC100193004 LOC100193102 LOC100193393 LOC100193505 LOC100193510 LOC100193511 LOC100193598 LOC100193715 LOC100193882 LOC100193907 LOC100193908 LOC100194105 LOC100194330 LOC100216601 LOC100216690 LOC100216733 LOC100216747 LOC100216921 LOC100217021 LOC100272326 LOC100272420 LOC100272518 LOC100272528 LOC100272541 LOC100272561
LOC100272682 LOC100272762 LOC100272781 LOC100272802 LOC100272878 LOC100272952 LOC100272954 LOC100272959 LOC100273161 LOC100273422 LOC100273467 LOC100273485 LOC100273535 LOC100273536 LOC100273547 LOC100273591 LOC100273626 LOC100273702 LOC100273713 LOC100273787 LOC100273808 LOC100273902 LOC100273920 LOC100273967 LOC100274007
LOC100274061 LOC100274303 LOC100274364 LOC100274438 LOC100274496 LOC100274594 LOC100274700 LOC100276483 LOC100276598 LOC100278572 LOC100278982 LOC100278997 LOC100279233 LOC100279235 LOC100279272 LOC100279274 LOC100279279 LOC100279284 LOC100279292 LOC100279298 LOC100279300 LOC100279361 LOC100279389 LOC100279471 LOC100279517
LOC100279542 LOC100279577 LOC100279706 LOC100279719 LOC100279735 LOC100279756 LOC100279762 LOC100279811 LOC100279823 LOC100279924 LOC100279957 LOC100280010 LOC100280167 LOC100280175 LOC100280191 LOC100280233 LOC100280241 LOC100280308 LOC100280312 LOC100280440 LOC100280511 LOC100280666 LOC100280667 LOC100280702 LOC100280731
LOC100280820 LOC100280894 LOC100280895 LOC100281047 LOC100281082 LOC100281092 LOC100281100 LOC100281277 LOC100281330 LOC100281346 LOC100281403 LOC100281404 LOC100281413 LOC100281418 LOC100281435 LOC100281445 LOC100281460 LOC100281469 LOC100281480 LOC100281513 LOC100281527 LOC100281535 LOC100281550 LOC100281556 LOC100281559
LOC100281561 LOC100281569 LOC100281576 LOC100281584 LOC100281590 LOC100281599 LOC100281606 LOC100281614 LOC100281662 LOC100281682 LOC100281684 LOC100281715 LOC100281724 LOC100281730 LOC100281741 LOC100281809 LOC100281823 LOC100281946 LOC100282372 LOC100282434 LOC100282511 LOC100282546 LOC100282637 LOC100283091 LOC100283188
LOC100283338 LOC100284184 LOC100284687 LOC100284719 LOC100284960 LOC100285203 LOC100285250 LOC100285260 LOC100285401 LOC100285445 LOC100285534 LOC100285625 LOC100285626 LOC100285692 LOC100285713 LOC100285889 LOC100285958 LOC100285968 LOC100286004 LOC100286014 LOC100286175 LOC100286253 LOC100286329 LOC100286383 LOC100304214
LOC100304312 LOC100304322 LOC100304354 LOC100304375 LOC100304400 LOC100381414 LOC100381429 LOC100381452 LOC100381489 LOC100381560 LOC100381572 LOC100381573 LOC100381711 LOC100381755 LOC100381909 LOC100381972 LOC100382014 LOC100382036 LOC100382052 LOC100382104 LOC100382142 LOC100382164 LOC100382219 LOC100382229 LOC100382315
LOC100382341 LOC100382395 LOC100382448 LOC100382475 LOC100382522 LOC100382590 LOC100382635 LOC100382649 LOC100382682 LOC100382942 LOC100383049 LOC100383079 LOC100383159 LOC100383170 LOC100383311 LOC100383329 LOC100383452 LOC100383466 LOC100383535 LOC100383570 LOC100383582 LOC100383609 LOC100383618 LOC100383766 LOC100383773
LOC100383797 LOC100383845 LOC100383859 LOC100383865 LOC100383941 LOC100383960 LOC100384005 LOC100384022 LOC100384085 LOC100384323 LOC100384436 LOC100384510 LOC100384527 LOC100384637 LOC100384671 LOC100384693 LOC100384795 LOC100384815 LOC100501094 LOC100501180 LOC100501207 LOC100501230 LOC100501323 LOC100501590 LOC100501591
LOC100501687 LOC100501765 LOC100501776 LOC100501789 LOC100501883 LOC100501941 LOC100502154 LOC100502297 LOC100502371 LOC100502441 LOC100527941 LOC103625730 LOC103625875 LOC103625935 LOC103625941 LOC103626112 LOC103626181 LOC103626458 LOC103626473 LOC103626517 LOC103626523 LOC103626542 LOC103626634 LOC103626677 LOC103626758
LOC103626861 LOC103626910 LOC103627027 LOC103627039 LOC103627070 LOC103627200 LOC103627429 LOC103627642 LOC103627717 LOC103627787 LOC103627832 LOC103627983 LOC103628204 LOC103628483 LOC103629079 LOC103629180 LOC103629182 LOC103629219 LOC103629309 LOC103629333 LOC103629406 LOC103629456 LOC103629517 LOC103629582 LOC103629715
LOC103629817 LOC103629908 LOC103629992 LOC103630002 LOC103630079 LOC103630103 LOC103630171 LOC103630247 LOC103630323 LOC103630334 LOC103630463 LOC103630489 LOC103630495 LOC103630517 LOC103630536 LOC103630609 LOC103630640 LOC103630691 LOC103630802 LOC103630934 LOC103631259 LOC103631403 LOC103631613 LOC103631713 LOC103631744
LOC103631779 LOC103631789 LOC103631887 LOC103631987 LOC103632181 LOC103632364 LOC103632518 LOC103632695 LOC103632728 LOC103632778 LOC103632917 LOC103633057 LOC103633070 LOC103633076 LOC103633160 LOC103633167 LOC103633254 LOC103633255 LOC103633256 LOC103633265 LOC103633277 LOC103633335 LOC103633392 LOC103633402 LOC103633417
LOC103633426 LOC103633628 LOC103634152 LOC103634478 LOC103634484 LOC103634700 LOC103634865 LOC103634957 LOC103635022 LOC103635294 LOC103635406 LOC103635459 LOC103635820 LOC103635937 LOC103636003 LOC103636020 LOC103636052 LOC103636059 LOC103636079 LOC103636159 LOC103636168 LOC103636223 LOC103636232 LOC103636313 LOC103636410
LOC103636423 LOC103636588 LOC103636604 LOC103637381 LOC103637622 LOC103637689 LOC103637769 LOC103637825 LOC103637935 LOC103637953 LOC103638018 LOC103638155 LOC103638367 LOC103638477 LOC103638577 LOC103638622 LOC103638627 LOC103638747 LOC103638754 LOC103638818 LOC103639167 LOC103639191 LOC103639390 LOC103639404 LOC103639428
LOC103639431 LOC103639559 LOC103639592 LOC103639735 LOC103639736 LOC103639752 LOC103639761 LOC103639799 LOC103640528 LOC103640562 LOC103640588 LOC103640855 LOC103640923 LOC103641142 LOC103641167 LOC103641205 LOC103641319 LOC103641486 LOC103641631 LOC103641637 LOC103641732 LOC103641763 LOC103641783 LOC103641871 LOC103641872
LOC103641890 LOC103641905 LOC103642057 LOC103642142 LOC103642144 LOC103642297 LOC103642561 LOC103642745 LOC103642983 LOC103643254 LOC103643259 LOC103643337 LOC103643350 LOC103643479 LOC103643525 LOC103643907 LOC103643998 LOC103644029 LOC103644083 LOC103644244 LOC103644260 LOC103644303 LOC103644856 LOC103645132 LOC103645703
LOC103645822 LOC103645828 LOC103645886 LOC103645888 LOC103645890 LOC103645899 LOC103645929 LOC103645931 LOC103645957 LOC103645992 LOC103646021 LOC103646048 LOC103646124 LOC103646134 LOC103646213 LOC103646216 LOC103646296 LOC103646356 LOC103646449 LOC103646585 LOC103646603 LOC103646897 LOC103646925 LOC103647389 LOC103647466
LOC103647524 LOC103647730 LOC103647731 LOC103647995 LOC103648069 LOC103648074 LOC103648229 LOC103648246 LOC103648309 LOC103648322 LOC103648367 LOC103648368 LOC103648371 LOC103648480 LOC103649623 LOC103649825 LOC103649959 LOC103650299 LOC103650550 LOC103650676 LOC103650680 LOC103650852 LOC103650887 LOC103650929 LOC103651077
LOC103651078 LOC103651136 LOC103651211 LOC103651227 LOC103651308 LOC103651364 LOC103651376 LOC103651392 LOC103651670 LOC103652629 LOC103652684 LOC103652818 LOC103652819 LOC103652899 LOC103652907 LOC103653092 LOC103653153 LOC103653171 LOC103653358 LOC103653770 LOC103653773 LOC103653883 LOC103653981 LOC103654107 LOC103654189
LOC103654267 LOC103654364 LOC103654469 LOC103654507 LOC103654588 LOC103654603 LOC103654758 LOC103654806 LOC103654843 LOC103654984 LOC103655899 LOC103656017 LOC107181290 LOC107228386 LOC107546768 LOC107546772 LOC109939192 LOC109939227 LOC109939609 LOC109940182 LOC109940759 LOC109942244 LOC109942346 LOC109943017 LOC109943070
LOC109943989 LOC109945626 LOC109946042 LOC110013313 LOC111589229 LOC112136070 LOC118472267 LOC118476679 LOC118477033 LOC123706502 LOC541658 LOC541659 LOC542015 LOC542016 LOC542189 LOC542192 LOC542346 LOC542354 LOC542664 LOC542670 LOC606408 LOC606465 LOC732721 LOC732769 LOC732828
Zm00001eb034290 Zm00001eb034460 Zm00001eb035220 Zm00001eb047250 Zm00001eb047270 Zm00001eb069440 Zm00001eb070720 Zm00001eb076940 Zm00001eb077290 Zm00001eb090890 Zm00001eb107240 Zm00001eb127570 Zm00001eb134290 Zm00001eb135120 Zm00001eb165210 Zm00001eb165960 Zm00001eb177520 Zm00001eb191240 Zm00001eb204280 Zm00001eb204350 Zm00001eb226000 Zm00001eb259120 Zm00001eb265690 Zm00001eb273370 Zm00001eb277240
Zm00001eb277650 Zm00001eb278620 Zm00001eb290800 Zm00001eb298390 Zm00001eb299520 Zm00001eb304670 Zm00001eb307510 Zm00001eb309940 Zm00001eb310470 Zm00001eb321900 Zm00001eb342010 Zm00001eb342100 Zm00001eb354950 Zm00001eb360810 Zm00001eb377520 Zm00001eb377970 Zm00001eb386160 Zm00001eb386840 Zm00001eb407170 Zm00001eb407700 Zm00001eb407970 Zm00001eb408050 Zm00001eb442310

Protein modification > phosphorylation > protein kinase (CDC7) (2):
- LOC103638924 (probable serine/threonine-protein kinase cdc7)
- Zm00001eb023800

Protein modification > phosphorylation > protein kinase (Haspin) (1):
LOC100283454

Protein modification > phosphorylation > bifunctional protein kinase and mRNA endoribonuclease (IRE) (2):
LOC103633114, LOC103647662

Protein modification > phosphorylation > protein kinase (NAK) (5):
LOC103649016 LOC100274255 LOC100283604 LOC100194392 LOC100304212

Protein modification > phosphorylation > protein kinase (NEK) (7):
LOC100285649, LOC103630397, LOC103632002, LOC100381693, LOC103626047, LOC103650480, LOC103640577

Protein modification > phosphorylation > protein kinase (SCY1) (2):
LOC100194347, LOC103651607

Protein modification > phosphorylation > protein kinase (ULK) (12):
LOC100217148 LOC100272338 LOC100304334 LOC100382597 LOC103634282 LOC103634684 LOC103650755 LOC103654620 Zm00001eb133400 Zm00001eb216850 Zm00001eb237010 Zm00001eb341280

Protein modification > phosphorylation > protein kinase (VPS15) (2):
- LOC103627860 (serine/threonine-protein kinase VPS15)
- LOC103654173 (uncharacterized LOC103654173)

Protein modification > phosphorylation > protein kinase (WEE) (1):
LOC541768

Protein modification > phosphorylation > STE protein kinase superfamily (59):
- LOC100191147 (Putative MAPKKK family protein kinase)
- LOC100191795 (uncharacterized LOC100191795)
- LOC100192646 (uncharacterized LOC100192646)
- LOC100194169 (uncharacterized LOC100194169)
- LOC100194228 (Mitogen-activated protein kinase kinase 3)
- LOC100194322 (uncharacterized LOC100194322)
- LOC100216969 (uncharacterized LOC100216969)
- LOC100272290 (uncharacterized LOC100272290)
- LOC100272599 (Serine/threonine-protein kinase WNK2)
- LOC100273552 (uncharacterized LOC100273552)
- LOC100274088 (uncharacterized LOC100274088)
- LOC100275018 (putative protein kinase superfamily protein)
- LOC100279294 (uncharacterized LOC100279294)
- LOC100280672 (STE20/SPS1-related proline-alanine-rich protein kinase)
- LOC100281440 (uncharacterized LOC100281440)
- LOC100284289 (serine/threonine-protein kinase WNK4)
- LOC100285238 (STE20/SPS1-related proline-alanine-rich protein kinase)
- LOC100285555 (ATP binding protein)
- LOC100286279 (uncharacterized LOC100286279)
- LOC100381765 (putative MAPKKK family protein kinase)
- LOC100383268 (Serine/threonine-protein kinase WNK2)
- LOC100383481 (putative MAP kinase superfamily protein)
- LOC100383746 (putative MAP kinase family protein)
- LOC103625860 (mitogen-activated protein kinase kinase kinase 5)
- LOC103625942 (mitogen-activated protein kinase kinase 9)
- LOC103625964 (mitogen-activated protein kinase kinase kinase 1-like)
- LOC103627282 (mitogen-activated protein kinase kinase kinase 3)
- LOC103627582 (mitogen-activated protein kinase kinase 10)
- LOC103628000 (mitogen-activated protein kinase kinase 9)
- LOC103629262 (probable serine/threonine-protein kinase WNK2)
- LOC103630679 (mitogen-activated protein kinase kinase kinase 17)
- LOC103630680 (mitogen-activated protein kinase kinase kinase 17)
- LOC103632700 (mitogen-activated protein kinase kinase kinase NPK1)
- LOC103637793 (serine/threonine-protein kinase fray2-like)
- LOC103638383 (serine/threonine-protein kinase BLUS1)
- LOC103640656 (serine/threonine-protein kinase BLUS1)
- LOC103643903 (mitogen-activated protein kinase kinase 9)
- LOC103644020 (serine/threonine-protein kinase STE20)
- LOC103644055 (mitogen-activated protein kinase kinase kinase 5)
- LOC103645573 (mitogen-activated protein kinase kinase 9)
- LOC103647392 (mitogen-activated protein kinase kinase kinase NPK1)
- LOC103651289 (mitogen-activated protein kinase kinase kinase 17)
- LOC103651291 (mitogen-activated protein kinase kinase kinase 18)
- LOC103652527 (mitogen-activated protein kinase kinase kinase 18)
- LOC103653903 (probable serine/threonine-protein kinase WNK4)
- LOC103654279 (probable serine/threonine-protein kinase WNK8)
- LOC109940014 (serine/threonine-protein kinase fray2)
- LOC109946070 (mitogen-activated protein kinase kinase 5)
- LOC542105 (GCK-like kinase MIK)
- LOC542356 (MEK homolog 1)
- Zm00001eb013480
- Zm00001eb155050
- Zm00001eb161740
- Zm00001eb161750
- Zm00001eb161760
- Zm00001eb174540
- Zm00001eb217030
- Zm00001eb396960
- Zm00001eb407340

Protein modification > phosphorylation > protein kinase (TLK) (2):
- LOC542181 (serine/threonine-protein kinase TOUSLED)
- LOC542152 (tousled-like kinase 2)

Protein modification > phosphorylation > atypical protein kinase (RIO) (5):
- LOC100217272 (uncharacterized LOC100217272)
- LOC100280516 (serine/threonine-protein kinase RIO2)
- LOC100284024 (serine/threonine-protein kinase RIO1)
- LOC103647603 (serine/threonine-protein kinase RIO1)
- Zm00001eb256780

Protein modification > phosphorylation > atypical protein kinase (ABC1) (19):
LOC100272650 LOC100279203 LOC100281096 LOC100281496 LOC100281697 LOC100283906 LOC100285244 LOC100286057 LOC100304404 LOC100382198 LOC100502250 LOC103626304 LOC103630188 LOC103635101 LOC103645870 LOC103652847 Zm00001eb102100 Zm00001eb307950 Zm00001eb377030

Protein modification > phosphorylation > protein tyrosine phosphatase (PTP) superfamily (11):
Zm00001eb382760, LOC100191574, LOC100283963, LOC100285379, LOC541689, LOC100273452, LOC100382937, LOC100283495, LOC100282709, LOC100283147, Zm00001eb339600

Protein modification > phosphorylation > protein serine/threonine phosphatase superfamily (154):
LOC103638140, LOC100193736, LOC100282304, LOC100191524, LOC100192777, LOC103634267, LOC100273605, LOC100284946, LOC100273148, LOC100381284, LOC100273914, LOC100191167, LOC100283027, LOC100384560, LOC103638831, LOC542176, LOC100272395, LOC100382150, LOC732729, Zm00001eb279560, LOC100216692, Zm00001eb153050, LOC103635487, LOC103653562, LOC100272962,
LOC103647973, LOC732740, LOC100272642, LOC100382283, LOC100383423, LOC100283785, LOC109941434, LOC100282344, LOC100279578, LOC100273101, LOC100281610, LOC103625867, LOC100281412, LOC103641393, LOC100273174, LOC100285668, LOC100383610, LOC100282306, LOC100283932, LOC100282834, LOC100280472, LOC100502168, LOC103644037, LOC100193694, LOC100191199,
LOC100382798, LOC100383303, LOC100281394, LOC100272727, LOC100381465, LOC103627089, LOC100217163, LOC100283671, LOC100217306, LOC103645558, LOC100384234, Zm00001eb412760, LOC100274310, LOC103634426, LOC100286097, LOC103647710, LOC103630073, LOC100273157, LOC100285223, LOC103639268, LOC100283669, LOC100285147, LOC100384804, LOC100283542, LOC103639111,
LOC103626168, Zm00001eb260640, LOC100281468, LOC103645961, LOC103625761, LOC542269, LOC103636504, LOC100279979, LOC732821, LOC103643688, LOC100282657, LOC103647325, LOC100273199, LOC100280394, Zm00001eb355760, LOC103627575, LOC103629111, LOC103635987, LOC100273799, LOC100273512, LOC100280758, LOC100192073, LOC100282594, LOC100502328, LOC100285006,
LOC103641156, LOC100191387, LOC100501635, LOC100191189, LOC100286089, LOC100272981, LOC100279581, LOC103650267, LOC100193064, LOC100279239, Zm00001eb397680, LOC103652831, LOC103628994, LOC100274745, LOC100383776, LOC100283350, LOC100282302, LOC100191216, LOC100383125, LOC100279734, LOC100279970, LOC103646298, LOC103650148, Zm00001eb169080, LOC100279229,
LOC103644256, LOC100273364, LOC100191653, LOC100382074, LOC100191414, Zm00001eb282620, LOC100192535, LOC100284227, LOC100382877, LOC103643600, LOC100285228, LOC100382524, LOC103635536, LOC100283820, LOC100283184, LOC103647370, LOC541808, LOC103654672, LOC100283013, LOC100216757, LOC103631685, LOC100282590, LOC100283146, LOC100191991, LOC103643458,
LOC100384116, Zm00001eb107130, LOC103647628, LOC542153

Protein modification > phosphorylation > protein aspartate phosphatase superfamily (23):
LOC100192475 LOC100216776 LOC100274327 LOC100282077 LOC100282666 LOC100283041 LOC100283254 LOC100283378 LOC100286085 LOC100304282 LOC100381584 LOC100382420 LOC100383723 LOC100384823 LOC100502375 LOC103625877 LOC103632363 LOC103648289 LOC103651391 LOC103652948 Zm00001eb146120 Zm00001eb257780 Zm00001eb303860

Protein modification > phosphorylation > protein dual-specifity phosphatase families (7):
LOC100191164, LOC100272608, LOC103629222, LOC541880, LOC103635116, LOC100285381, LOC732725

Protein modification > phosphorylation > CMGC protein kinase superfamily (103):
- LOC103650321 (serine/threonine-protein kinase prpf4B-like)
- LOC100381954 (putative protein kinase superfamily protein)
- LOC103626341 (probable serine/threonine-protein kinase At1g54610)
- LOC541825 (protein kinase CK2 catalytic subunit CK2 alpha-3)
- LOC100381525 (uncharacterized LOC100381525)
- LOC542270 (cell division control protein2 homolog)
- Zm00001eb089290
- LOC100286386 (uncharacterized LOC100286386)
- LOC100273306 (uncharacterized LOC100273306)
- LOC100284050 (CAK1AT)
- LOC103647817 (mitogen-activated protein kinase 14)
- LOC103634946 (probable serine/threonine-protein kinase At1g54610)
- LOC100501620 (putative protein kinase superfamily protein)
- LOC103625921 (cyclin-dependent kinase C-2)
- LOC100501584 (uncharacterized LOC100501584)
- LOC103652833 (probable serine/threonine-protein kinase At1g54610)
- LOC100193551 (uncharacterized LOC100193551)
- LOC100280413 (uncharacterized LOC100280413)
- LOC100304314 (uncharacterized LOC100304314)
- LOC100273692 (uncharacterized LOC100273692)
- LOC103636120 (mitogen-activated protein kinase 16)
- LOC103625933 (Protein kinase superfamily protein)
- LOC100281653 (uncharacterized LOC100281653)
- LOC100279465 (uncharacterized LOC100279465)
- LOC100274101 (Serine/threonine-protein kinase MHK)
- LOC100501203 (uncharacterized LOC100501203)
- LOC103635340 (mitogen-activated protein kinase 7-like)
- LOC100383325 (uncharacterized LOC100383325)
- LOC100381504 (putative protein kinase superfamily protein)
- LOC103650822 (probable serine/threonine-protein kinase)
- LOC103640990 (probable serine/threonine-protein kinase At1g09600)
- LOC542143 (MAP kinase6)
- LOC100273893 (Putative cyclin-dependent kinase family protein)
- LOC100272250 (putative protein kinase superfamily protein)
- LOC103647921 (probable serine/threonine-protein kinase At1g54610)
- LOC100191498 (uncharacterized LOC100191498)
- LOC100193185 (putative glycogen synthase kinase family protein)
- LOC103637127 (shaggy-related protein kinase alpha-like)
- LOC103625865 (casein kinase II subunit alpha-2)
- LOC100304238 (Protein kinase superfamily protein)
- LOC100274243 (uncharacterized LOC100274243)
- LOC100279958 (uncharacterized LOC100279958)
- LOC100382566 (putative protein kinase superfamily protein)
- Zm00001eb430360
- LOC100284730 (uncharacterized LOC100284730)
- LOC542637 (Casein kinase II subunit alpha)
- LOC100501339 (uncharacterized LOC100501339)
- LOC100193018 (putative protein kinase superfamily protein)
- LOC541618 (MAP kinase 2)
- LOC100285952 (uncharacterized LOC100285952)
- LOC103641791 (cyclin-dependent kinase G-2-like)
- LOC103641278 (mitogen-activated protein kinase 2)
- LOC103639280 (uncharacterized LOC103639280)
- LOC100278992 (uncharacterized LOC100278992)
- LOC542628 (uncharacterized LOC542628)
- LOC103627303 (probable serine/threonine-protein kinase At1g54610)
- LOC103641344 (shaggy-related protein kinase alpha-like)
- LOC100281768 (uncharacterized LOC100281768)
- LOC100381461 (Protein kinase superfamily protein)
- LOC542518 (uncharacterized LOC542518)
- LOC541824 (casein kinase II subunit beta-4)
- LOC100281683 (uncharacterized LOC100281683)
- LOC103653144 (probable serine/threonine-protein kinase At1g54610)
- LOC100282757 (shaggy-related protein kinase eta)
- LOC103639636 (shaggy-related protein kinase alpha)
- LOC103636141 (mitogen-activated protein kinase 8-like)
- LOC103640179 (cyclin-dependent kinase B2-1)
- LOC100283734 (uncharacterized LOC100283734)
- LOC100283448 (casein kinase II subunit beta-4)
- LOC100285074 (uncharacterized LOC100285074)
- LOC100382570 (uncharacterized LOC100382570)
- LOC100281776 (ATP binding protein)
- LOC100383830 (uncharacterized LOC100383830)
- LOC100191951 (putative protein kinase superfamily protein)
- LOC100194024 (putative protein kinase superfamily protein)
- LOC100272776 (uncharacterized LOC100272776)
- LOC100192496 (putative glycogen synthase kinase family protein)
- LOC541823 (CK2 regulatory subunit B1)
- LOC100502407 (uncharacterized LOC100502407)
- LOC100192489 (putative protein kinase superfamily protein)
- LOC100272353 (uncharacterized LOC100272353)
- LOC542144 (salt-induced MAP kinase 1)
- LOC100193059 (uncharacterized LOC100193059)
- LOC103655927 (shaggy-related protein kinase alpha)
- LOC100284562 (uncharacterized LOC100284562)
- LOC100283121 (uncharacterized LOC100283121)
- LOC100384249 (putative protein kinase superfamily protein)
- LOC542460 (CK2 protein kinase alpha 2)
- LOC100283610 (shaggy-related protein kinase eta)
- LOC100279288 (putative cyclin-dependent protein kinase family protein)
- LOC100274474 (putative protein kinase superfamily protein)
- LOC100191610 (uncharacterized LOC100191610)
- Zm00001eb367750
- LOC100279243 (putative cyclin-dependent protein kinase C family protein)
- LOC100501850 (Serine/threonine-protein kinase AFC1)
- Zm00001eb439830
- Zm00001eb246420
- LOC100193188 (uncharacterized LOC100193188)
- LOC103631638 (mitogen-activated protein kinase 7)
- LOC103633110 (serine/threonine-protein kinase SRPK)
- LOC100191429 (putative MAP kinase family protein)
- LOC100279766 (uncharacterized LOC100279766)
- LOC100282499 (glycogen synthase kinase-3 MsK-3)

Protein modification > phosphorylation > CK protein kinase superfamily (27):
Zm00001eb389340 LOC100383522 Zm00001eb383140 LOC100285738 LOC100384745 LOC100286103 LOC100285095 LOC103626171 LOC103630795 LOC103635432 LOC100279946 Zm00001eb426580 LOC103649605 Zm00001eb068790 LOC103651903 LOC100273747 Zm00001eb045930 LOC100192492 LOC103634938 LOC100217181 LOC100502202 LOC100383451 LOC100273539 Zm00001eb323010 LOC100216812
LOC100285265 LOC100281714

Protein modification > phosphorylation > CAMK protein kinase superfamily (125):
LOC100280494 LOC100382276 LOC103636445 LOC103651095 LOC100283783 LOC103636568 LOC103629772 LOC100274512 LOC732824 LOC100281650 LOC103653932 LOC100283283 LOC100193569 LOC103648992 LOC100216619 LOC100285166 LOC100193471 Zm00001eb139330 LOC100383313 LOC100286384 LOC100285849 LOC103634924 LOC100217077 LOC100216941 LOC103633559
LOC103644148 LOC100384302 LOC100277352 LOC118473132 LOC606483 LOC541867 LOC100193758 LOC100383954 LOC101061019 LOC542544 LOC103640734 LOC100191986 LOC100281511 LOC103640737 LOC100192497 LOC542703 LOC100281687 LOC100384596 LOC100283368 LOC541988 LOC542224 LOC100284681 LOC542226 LOC100280653 LOC103643377
LOC103633588 LOC103650640 LOC100284744 LOC100381434 LOC100191755 LOC100284094 LOC103641008 LOC100280531 LOC100273851 LOC100383301 LOC103633589 LOC103634586 LOC100192864 LOC100284454 LOC541785 LOC100281258 LOC542225 LOC103648263 LOC103635404 LOC103640839 LOC100281727 LOC100273840 LOC100280507 LOC100381559 LOC100193827
LOC100216611 LOC100037796 LOC100193514 LOC103651458 LOC100141385 LOC103650380 LOC100384585 LOC100281326 LOC100191280 LOC542521 LOC100192108 LOC100384477 LOC103654347 LOC542190 LOC100285804 LOC100383602 LOC100192661 LOC103640868 LOC103635733 LOC100384442 LOC100286149 LOC100279316 LOC542687 LOC100285607 LOC103634959
LOC100381968 LOC103647581 LOC100191972 LOC100283166 LOC100280693 LOC542762 Zm00001eb060110 LOC100217278 LOC103625979 LOC100281661 LOC103646148 LOC100274837 LOC103636630 LOC542526 LOC103653479 LOC103647175 LOC100281467 LOC100381527 LOC103633012 LOC103635843 LOC100279633 LOC100384241 gpm300 LOC100382328 LOC100384476

Protein modification > phosphorylation > AGC protein kinase superfamily (35):
- LOC100125650 (barren inflorescence 2)
- LOC100191446 (putative protein kinase superfamily protein)
- LOC100192540 (uncharacterized LOC100192540)
- LOC100193886 (AGC (cAMP-dependent cGMP-dependent and protein kinase C) kinase family protein)
- LOC100273759 (uncharacterized LOC100273759)
- LOC100273849 (uncharacterized LOC100273849)
- LOC100273930 (uncharacterized LOC100273930)
- LOC100274135 (putative protein kinase superfamily protein)
- LOC100279227 (Putative AGC protein kinase family protein)
- LOC100280360 (putative AGC protein kinase family protein)
- LOC100281086 (phototropin-1)
- LOC100281573 (uncharacterized LOC100281573)
- LOC100281711 (uncharacterized LOC100281711)
- LOC100281756 (protein kinase KIPK)
- LOC100281865 (uncharacterized LOC100281865)
- LOC100285373 (uncharacterized LOC100285373)
- LOC100285441 (uncharacterized LOC100285441)
- LOC100381537 (putative AGC protein kinase family protein)
- LOC100382815 (uncharacterized LOC100382815)
- LOC100383454 (putative AGC protein kinase family protein)
- LOC100383516 (putative protein kinase superfamily protein)
- LOC100501547 (putative protein kinase superfamily protein)
- LOC103626885 (serine/threonine-protein kinase AGC1-5)
- LOC103630587 (serine/threonine-protein kinase tricorner-like)
- LOC103633673 (serine/threonine-protein kinase WAG1)
- LOC103635710 (serine/threonine-protein kinase AGC1-5)
- LOC103637670 (serine/threonine-protein kinase D6PK)
- LOC103643892 (putative serine/threonine protein kinase IREH1)
- LOC103646509 (serine/threonine-protein kinase D6PK)
- LOC103650276 (probable serine/threonine protein kinase IRE)
- LOC103650408 (serine/threonine-protein kinase D6PKL1)
- LOC103650947 (3-phosphoinositide-dependent protein kinase 2-like)
- LOC107403167 (uncharacterized LOC107403167)
- LOC541663 (blue-light receptor phototropin 1)
- Zm00001eb216330

Protein modification > phosphorylation > protein kinase (Aurora) (3):
- AUR3_0
- LOC100191291 (putative aurora-related protein kinase family protein)
- LOC100282408 (serine/threonine-protein kinase Eg2-like)

Protein modification > phosphorylation > protein kinase (BUB) (1):
LOC100194273

Protein modification > phosphorylation > protein kinase (BUD32) (3):
LOC100280033, Zm00001eb432290, Zm00001eb031460
